A KEGG organism pathway
Organism: Candidatus Nesciobacter abundans (Prokaryotes > Bacteria > Alphaproteobacteria > Nesciobacter)
Derived from the reference map by orthology, which does not show that the pathway is active here.
Only part of this genome's gene assignments is listed here.

[Reactions]
  Pyruvate + Thiamin diphosphate => 2-(alpha-Hydroxyethyl)thiamine diphosphate. Pyruvate + Thiamin diphosphate <=> 2-(alpha-Hydroxyethyl)thiamine diphosphate + CO2 (R00014, EC 1.2.4.1). Catalysed by pyruvate dehydrogenase E1 component subunit alpha: pdhA (FZC36_01530).
  2-(alpha-Hydroxyethyl)thiamine diphosphate + Enzyme N6-(lipoyl)lysine <=> [Dihydrolipoyllysine-residue acetyltransferase] S-acetyldihydrolipoyllysine + Thiamin diphosphate (R03270, EC 1.2.4.1). Catalysed by pyruvate dehydrogenase E1 component subunit alpha: pdhA.
  [Dihydrolipoyllysine-residue acetyltransferase] S-acetyldihydrolipoyllysine <=> Acetyl-CoA + Enzyme N6-(dihydrolipoyl)lysine. Acetyl-CoA + Enzyme N6-(dihydrolipoyl)lysine <=> CoA + [Dihydrolipoyllysine-residue acetyltransferase] S-acetyldihydrolipoyllysine (R02569, EC 2.3.1.12). Catalysed by pyruvate dehydrogenase E2 component (dihydrolipoyllysine-residue acetyltransferase): FZC36_01540.
  Enzyme N6-(dihydrolipoyl)lysine <=> Enzyme N6-(lipoyl)lysine. Enzyme N6-(dihydrolipoyl)lysine + NAD+ <=> Enzyme N6-(lipoyl)lysine + NADH + H+ (R07618, EC 1.8.1.4). Catalysed by dihydrolipoyl dehydrogenase: lpdA (FZC36_01985).

Name of this pathway: Glycolysis / Gluconeogenesis - Candidatus Nesciobacter abundans
KEGG pathway nabu00010
Class: Metabolism > Carbohydrate metabolism
